Klebsiella pneumoniae L491
==========================

Carbohydrate-active enzymes of this genome, by CAZy family (locus or protein name [GenBank protein]).
Taxonomy ID: 573
Lineage: cellular organisms; Bacteria; Pseudomonadati; Pseudomonadota; Gammaproteobacteria; Enterobacterales; Enterobacteriaceae; Klebsiella; complex; Klebsiella pneumoniae
Glycoside Hydrolases (GH) in 77 proteins; GlycosylTransferases (GT) in 42 proteins; Polysaccharide Lyases (PL) in 1 proteins; Carbohydrate Esterases (CE) in 5 proteins; Carbohydrate-Binding Modules (CBM) in 13 proteins

GH1
  DEO55_07975 [AWJ20569.1]
  DEO55_08845 [AWJ20737.1]
  DEO55_10520 [AWJ21045.1]
  DEO55_08935 [AWJ20754.1]
  DEO55_22530 [AWJ23247.1]
  DEO55_07565 [AWJ20493.1]
  DEO55_11830 [AWJ21284.1]
  DEO55_15560 [AWJ21950.1]
GH2
  DEO55_17865 (LacZ) [AWJ22377.1]
GH3
  DEO55_11865 [AWJ21290.1]
  DEO55_20955 [AWJ22958.1]
GH4
  DEO55_28165 [AWJ24518.1]
  DEO55_00875 [AWJ19271.1]
  DEO55_03510 [AWJ19735.1]
  DEO55_20000 [AWJ22777.1]
  DEO55_19390 [AWJ22667.1]
  DEO55_17425 [AWJ22295.1]
  DEO55_03125 [AWJ19663.1]
GH5+CBM35
  DEO55_08840 [AWJ20736.1]
GH8
  DEO55_04245 [AWJ19868.1]
  DEO55_04205 [AWJ19861.1]
GH13
  DEO55_12900 [AWJ21473.1]
  DEO55_28155 (TreC) [AWJ24247.1]
  DEO55_16225 [AWJ22076.1]
  DEO55_03930 [AWJ19812.1]
GH18
  DEO55_20215 [AWJ22818.1]
GH19
  DEO55_10455 [AWJ21032.1]
GH23
  DEO55_00065 [AWJ19130.1]
  DEO55_01195 [AWJ19331.1]
  DEO55_07215 [AWJ20425.1]
  DEO55_27055 [AWJ24507.1]
  DEO55_09945 [AWJ20937.1]
  DEO55_19085 [AWJ22607.1]
  DEO55_13175 [AWJ21519.1]
  DEO55_13805 [AWJ21635.1]
GH23+CBM50+CBM50
  DEO55_25785 [AWJ23829.1]
GH24
  DEO55_19180 [AWJ22626.1]
  DEO55_00150 [AWJ19145.1]
  DEO55_09520 [AWJ20859.1]
  DEO55_22225 [AWJ23188.1]
  DEO55_13200 [AWJ21523.1]
  DEO55_20655 [AWJ22902.1]
  DEO55_17100 [AWJ22236.1]
GH31
  DEO55_22500 [AWJ23241.1]
  DEO55_03500 [AWJ19733.1]
GH32
  DEO55_07915 [AWJ24338.1]
  DEO55_24205 [AWJ23542.1]
GH33
  DEO55_17750 [AWJ22356.1]
GH36
  DEO55_02515 [AWJ19554.1]
GH37
  DEO55_04315 (TreF) [AWJ19881.1]
  DEO55_13815 (TreA) [AWJ21637.1]
GH42
  DEO55_24670 [AWJ23623.1]
GH43
  DEO55_26380 [AWJ23931.1]
GH43+CBM91
  DEO55_27765 [AWJ24180.1]
  DEO55_06775 [AWJ20344.1]
GH53
  DEO55_24675 [AWJ23624.1]
GH77
  DEO55_04755 [AWJ19967.1]
GH78
  DEO55_16295 [AWJ22090.1]
  DEO55_15950 [AWJ22023.1]
GH102
  DEO55_08340 [AWJ20639.1]
GH103
  DEO55_09020 [AWJ20771.1]
GH105
  DEO55_13345 [AWJ21551.1]
GH108
  DEO55_19550 [AWJ22692.1]
GH186
  DEO55_21175 (MdoG) [AWJ22999.2]
  DEO55_15650 [AWJ21968.1]
GHnc
  DEO55_03940 [AWJ19813.1]
  DEO55_12650 [AWJ21429.2]
  DEO55_06955 [AWJ20376.1]
  DEO55_29870 [AWJ24768.1]
  DEO55_30350 [AWJ24844.1]
  DEO55_30910 [AWJ24936.1]
  DEO55_21000 (YceG) [AWJ24444.1]
GT2
  DEO55_21170 [AWJ22998.1]
  DEO55_03800 [AWJ19786.1]
  DEO55_03735 [AWJ19775.1]
  DEO55_12280 [AWJ21364.1]
  DEO55_04185 (BcsA) [AWJ19857.1]
  DEO55_12190 [AWJ21347.1]
  DEO55_00820 (PgaC) [AWJ19261.1]
  DEO55_03725 [AWJ19773.1]
  DEO55_04435 [AWJ19903.1]
  DEO55_04235 (BcsA) [AWJ19867.1]
  DEO55_12180 [AWJ21345.1]
GT4
  DEO55_03745 [AWJ19777.1]
  DEO55_03740 [AWJ19776.1]
GT5
  DEO55_04700 [AWJ19956.1]
GT9
  DEO55_03780 [AWJ19782.1]
  DEO55_20325 [AWJ22839.1]
  DEO55_03775 [AWJ19781.1]
  DEO55_03760 (fragment) [AWJ24312.1]
  DEO55_03750 (RfaQ) [AWJ19778.1]
GT19
  DEO55_25945 [AWJ23850.1]
GT20
  DEO55_13330 [AWJ21548.1]
GT26
  DEO55_02025 [AWJ19467.1]
GT28
  DEO55_26480 (MurG) [AWJ23951.1]
GT30
  DEO55_03730 [AWJ19774.1]
GT35
  DEO55_04750 [AWJ19966.1]
  DEO55_04705 [AWJ19957.1]
GT51
  DEO55_04850 [AWJ19984.1]
  DEO55_05740 [AWJ20148.1]
  DEO55_26105 (MrcB) [AWJ23879.1]
  DEO55_10115 [AWJ20969.1]
GT56
  DEO55_02035 [AWJ19469.1]
GT73
  DEO55_03770 [AWJ19780.1]
GT83
  DEO55_04450 [AWJ19906.1]
GT99+GT2+GTnc
  DEO55_12295 [AWJ21367.1]
GT119
  DEO55_26485 (FtsW) [AWJ23952.1]
  DEO55_23495 (MrdB) [AWJ23410.1]
GT120
  DEO55_02030 (WzyE) [AWJ19468.1]
GT121
  DEO55_03765 [AWJ24313.1]
GT130
  DEO55_12195 [AWJ21348.1]
GTnc
  DEO55_12200 [AWJ21349.1]
PL22
  DEO55_07890 [AWJ20553.1]
CE4
  DEO55_16510 (PuuE) [AWJ22131.1]
CE4+GH153
  DEO55_00815 [AWJ24290.1]
CE8
  DEO55_22865 [AWJ23311.1]
CE9
  DEO55_23325 [AWJ23386.1]
CE11
  DEO55_26450 (LpxC) [AWJ23945.1]
CBM34+GH13
  DEO55_25120 [AWJ23710.1]
CBM41+CBM48+GH13
  DEO55_26125 [AWJ23882.1]
CBM48+GH13
  DEO55_04690 [AWJ19954.1]
  DEO55_04685 [AWJ19953.1]
CBM50
  DEO55_16855 [AWJ22195.1]
  DEO55_07640 [AWJ20508.1]
  DEO55_08655 [AWJ20700.1]
  DEO55_13435 [AWJ21569.1]